Organism: Solanum lycopersicum
Source: MapMan bin assignment (MapMan store resource 539)

Genes assigned to this bin (2):
- LOC101262322 (mannosyl-oligosaccharide 1,2-alpha-mannosidase MNS1-like)
- LOC101264908 (mannosyl-oligosaccharide 1,2-alpha-mannosidase MNS1-like)

MapMan bin: Protein modification > glycosylation > N-linked glycosylation > complex N-glycan maturation > class-I alpha-mannosidase I
Identifier: 18.1.1.6.3
Parent bin: Protein modification > glycosylation > N-linked glycosylation > complex N-glycan maturation
